A KEGG organism pathway
Organism: Thermoclostridium stercorarium subsp. stercorarium DSM 8532 (Prokaryotes > Bacteria > Clostridia > Thermoclostridium)
The steps and any description are KEGG's general ones. This genome's genes are matched to them by orthology.

Reaction sequence 1:
1) GDP-mannose => GDP-4-dehydro-6-deoxy-D-mannose. GDP-mannose <=> GDP-4-dehydro-6-deoxy-D-mannose + H2O (R00888, EC 4.2.1.47). Catalysed by GDPmannose 4,6-dehydratase: Clst_1512.
2) GDP-4-dehydro-6-deoxy-D-mannose => GDP-L-fucose. GDP-L-fucose + NADP+ <=> GDP-4-dehydro-6-deoxy-D-mannose + NADPH + H+ (R05692, EC 1.1.1.271). Catalysed by GDP-L-fucose synthase: Clst_1513.

Reaction sequence 2 (genes listed for only part of it):
1) D-Fructose 6-phosphate <=> D-Mannose 6-phosphate. D-Mannose 6-phosphate <=> D-Fructose 6-phosphate (R00772, EC 5.3.1.8). Catalysed by mannose-6-phosphate isomerase: Clst_1161.
2) D-Mannose 6-phosphate <=> D-Mannose 1-phosphate. Reaction R01818. No gene is listed for this step.
3) D-Mannose 1-phosphate => GDP-mannose. GTP + D-Mannose 1-phosphate <=> Diphosphate + GDP-mannose (R00885, EC 2.7.7.13). Catalysed by mannose-1-phosphate guanylyltransferase: Clst_0065; mannose-1-phosphate guanylyltransferase: Clst_1523.

Further reactions:
  D-Fructose 6-phosphate => D-Fructose 1,6-bisphosphate. ATP + D-Fructose 6-phosphate <=> ADP + D-Fructose 1,6-bisphosphate (R00756, EC 2.7.1.11). Catalysed by 6-phosphofructokinase 1: pfk1 (Clst_1437); ATP-dependent phosphofructokinase / diphosphate-dependent phosphofructokinase: pfk (Clst_0642), pfk2 (Clst_2032).
  D-Fructose 6-phosphate <=> D-Fructose 1,6-bisphosphate. Diphosphate + D-Fructose 6-phosphate <=> Orthophosphate + D-Fructose 1,6-bisphosphate (R00764, EC 2.7.1.90). Catalysed by ATP-dependent phosphofructokinase / diphosphate-dependent phosphofructokinase: pfk, pfk2.
  D-Fructose 1,6-bisphosphate <=> D-Glyceraldehyde 3-phosphate. D-Fructose 1,6-bisphosphate <=> Glycerone phosphate + D-Glyceraldehyde 3-phosphate (R01068, EC 4.1.2.13). Catalysed by fructose-bisphosphate aldolase, class II: fba (Clst_0927).
  D-Glyceraldehyde 3-phosphate <=> Glycerone phosphate (R01015, EC 5.3.1.1). Catalysed by triosephosphate isomerase (TIM): tpi (Clst_1986).
  D-Fructose 1-phosphate <=> Glycerone phosphate + D-Glyceraldehyde (R02568, EC 4.1.2.13). Catalysed by fructose-bisphosphate aldolase, class II: fba.
  D-Fructose 1-phosphate => D-Fructose 1,6-bisphosphate. ATP + D-Fructose 1-phosphate <=> ADP + D-Fructose 1,6-bisphosphate (R13203, EC 2.7.1.56). Catalysed by 1-phosphofructokinase: Clst_1160.
  1,4-beta-D-Mannan => D-Mannose. 1,4-beta-D-Mannan + (n-1) H2O <=> n D-Mannose (R01332, EC 3.2.1.78). Catalysed by mannan endo-1,4-beta-mannosidase: Clst_1086.
  L-Rhamnose <=> L-Rhamnulose (R02437, EC 5.3.1.14). Catalysed by L-rhamnose isomerase: Clst_0621.
  L-Rhamnulose => L-Rhamnulose 1-phosphate. ATP + L-Rhamnulose <=> ADP + L-Rhamnulose 1-phosphate (R03014, EC 2.7.1.5). Catalysed by rhamnulokinase: Clst_0833.
  alpha-D-Glucose <=> D-Fructose (R00878, EC 5.3.1.5). Catalysed by xylose isomerase: xyi (Clst_0877).
  Sorbitol 6-phosphate <=> Sorbose 1-phosphate. Sorbitol 6-phosphate + NADP+ <=> Sorbose 1-phosphate + NADPH + H+ (R03234, EC 1.1.1.-). Catalysed by L-sorbose 1-phosphate reductase: adh3 (Clst_0827).
  Sorbitol 6-phosphate <=> D-Fructose 6-phosphate. Sorbitol 6-phosphate + NAD+ <=> D-Fructose 6-phosphate + NADH + H+ (R07133, EC 1.1.1.140). Catalysed by sorbitol-6-phosphate 2-dehydrogenase: adh4 (Clst_0831).
  L-Fuculose 1-phosphate => (S)-Lactaldehyde + Glycerone phosphate. L-Fuculose 1-phosphate <=> Glycerone phosphate + (S)-Lactaldehyde (R02262, EC 4.1.2.17). Catalysed by L-fuculose-phosphate aldolase: Clst_2209.
  D-Allose 6-phosphate <=> D-Allulose 6-phosphate (R09030, EC 5.3.1.6). Catalysed by ribose 5-phosphate isomerase B: rpiB (Clst_2453).

Compounds on the reference map, across all species:
D-Fructose 6-phosphate; D-Fructose; GDP-mannose; Glycerone phosphate; D-Glyceraldehyde 3-phosphate; D-Mannose; (S)-Lactate; L-Sorbose; alpha-D-Glucose; D-Mannose 6-phosphate; GDP-L-fucose; D-Fructose 1,6-bisphosphate; Mannitol; (S)-Lactaldehyde; Mannan; L-Rhamnose; D-Glyceraldehyde; D-Mannose 1-phosphate; D-Mannitol 1-phosphate; beta-D-Fructose 2,6-bisphosphate; D-Sorbitol; L-Rhamnulose; GDP-D-mannuronate; L-Fucose; D-Fructose 1-phosphate; Sorbitol 6-phosphate; L-Fuculose 1-phosphate; L-Rhamnulose 1-phosphate; GDP-4-dehydro-6-deoxy-D-mannose; Fructan; D-Allose; L-Fuconate; L-Fuculose; (Alginate)n; L-Rhamnonate; L-Rhamnofuranose; 1,4-beta-D-Mannan; Sorbose 1-phosphate; D-Allose 6-phosphate; GDP-6-deoxy-D-talose; L-Fucose 1-phosphate; L-Rhamnono-1,4-lactone; GDP-6-deoxy-D-mannose; beta-D-Fructose 2-phosphate; 2-Dehydro-3-deoxy-L-fuconate; 2-Dehydro-3-deoxy-L-rhamnonate; (beta-D-Mannuronate)n; Oligouronide with 4-deoxy-alpha-L-erythro-hex-4-enopyranuronosyl group; ADP-mannose; 2-(alpha-D-Mannosyl)-3-phosphoglycerate; 2-O-(alpha-D-Mannosyl)-D-glycerate; L-Fucono-1,5-lactone; D-Allulose 6-phosphate; 2,4-Diketo-3-deoxy-L-fuconate; beta-L-Fucopyranose

This pathway is Fructose and mannose metabolism - Thermoclostridium stercorarium subsp. stercorarium DSM 8532.
KEGG pathway csd00051
Class: Metabolism > Carbohydrate metabolism

Modules complete in this genome:
  GDP-L-Fuc biosynthesis, GDP-Man => GDP-L-Fuc (M01016)

Related pathways:
  Glycolysis / Gluconeogenesis; Galactose metabolism; Ascorbate and aldarate metabolism; Amino sugar and nucleotide sugar metabolism; Pyruvate metabolism
